Organism: Helianthus annuus
Source: MapMan bin assignment (PLAZA 5.0)

Genes assigned to this bin (1):
- HanXRQChr12g0383581

MapMan bin: Cell cycle organisation > mitosis and meiosis > meiotic recombination > meiotic double strand break initiation > meiotic topoisomerase-VI complex > component b/MTOP6b
Identifier: 13.3.5.2.1.2
Parent bin: Cell cycle organisation > mitosis and meiosis > meiotic recombination > meiotic double strand break initiation > meiotic topoisomerase-VI complex
